Protoporphyrin-IX biosynthesis in Hymenobacter daecheongensis DSM 21074

Class: Porphyrin-containing compound metabolism. Proteins placed by automatic annotation (unreviewed entries).

Sub-pathway: 5-aminolevulinate from L-glutamyl-tRNA(Glu)
Step 1 of 2: glutamyl-tRNA reductase (EC 1.2.1.70). Genes: hemA (SAMN02745146_2854, A0A1M6IIU3)
  (S)-4-amino-5-oxopentanoate + tRNA(Glu) + NADP(+) = L-glutamyl-tRNA(Glu) + NADPH + H(+) [RHEA:12344]
Step 2 of 2: glutamate-1-semialdehyde 2,1-aminomutase (EC 5.4.3.8). Genes: hemL (SAMN02745146_1738, A0A1M6EM77)
  (S)-4-amino-5-oxopentanoate = 5-aminolevulinate [RHEA:14265]

Sub-pathway: coproporphyrinogen-III from 5-aminolevulinate
Step 1 of 4: porphobilinogen synthase (EC 4.2.1.24). Genes: SAMN02745146_0653 (A0A1M6AIJ3)
  2 5-aminolevulinate = porphobilinogen + 2 H2O + H(+) [RHEA:24064]
Step 4 of 4: uroporphyrinogen decarboxylase (EC 4.1.1.37). Genes: hemE (SAMN02745146_0056, A0A1M6LU40)
  uroporphyrinogen III + 4 H(+) = coproporphyrinogen III + 4 CO2 [RHEA:19865]
